A KEGG organism pathway
Organism: Streptomyces rimosus (Prokaryotes > Bacteria > Actinomycetota > Streptomyces)
The steps and any description are KEGG's general ones. This genome's genes are matched to them by orthology.

## Reaction sequence 1
(1) L-Valine <=> 3-Methyl-2-oxobutanoic acid. L-Valine + 2-Oxoglutarate <=> 3-Methyl-2-oxobutanoic acid + L-Glutamate (R01214, EC 2.6.1.42). Catalysed by branched-chain amino acid aminotransferase: CP984_11500, CP984_33935.
(2) 3-Methyl-2-oxobutanoic acid => 2-Dehydropantoate. 5,10-Methylenetetrahydrofolate + 3-Methyl-2-oxobutanoic acid + H2O <=> Tetrahydrofolate + 2-Dehydropantoate (R01226, EC 2.1.2.11). Catalysed by 3-methyl-2-oxobutanoate hydroxymethyltransferase: panB (CP984_29580).
(3) 2-Dehydropantoate <=> (R)-Pantoate. (R)-Pantoate + NADP+ <=> 2-Dehydropantoate + NADPH + H+ (R02472, EC 1.1.1.169). Catalysed by 2-dehydropantoate 2-reductase: CP984_26375.
(4) New starting compound: L-Aspartate => beta-Alanine. L-Aspartate <=> beta-Alanine + CO2 (R00489, EC 4.1.1.11). Catalysed by aspartate 1-decarboxylase: CP984_22205.
(5) (R)-Pantoate + beta-Alanine => Pantothenate. ATP + (R)-Pantoate + beta-Alanine <=> AMP + Diphosphate + Pantothenate (R02473, EC 6.3.2.1). Catalysed by pantoate--beta-alanine ligase: CP984_17110.

## Reaction sequence 2
(1) Pantothenate => D-4'-Phosphopantothenate. ATP + Pantothenate <=> ADP + D-4'-Phosphopantothenate (R03018, EC 2.7.1.33). Catalysed by type I pantothenate kinase: CP984_22430; type III pantothenate kinase: CP984_17095.
(2) D-4'-Phosphopantothenate => (R)-4'-Phosphopantothenoyl-L-cysteine. CTP + D-4'-Phosphopantothenate + L-Cysteine <=> CMP + Diphosphate + (R)-4'-Phosphopantothenoyl-L-cysteine (R04231, EC 6.3.2.5). Catalysed by phosphopantothenoylcysteine decarboxylase / phosphopantothenate---cysteine ligase: coaBC (CP984_34295).
(3) (R)-4'-Phosphopantothenoyl-L-cysteine => Pantetheine 4'-phosphate. (R)-4'-Phosphopantothenoyl-L-cysteine <=> Pantetheine 4'-phosphate + CO2 (R03269, EC 4.1.1.36). Catalysed by phosphopantothenoylcysteine decarboxylase / phosphopantothenate---cysteine ligase: coaBC.
(4) Pantetheine 4'-phosphate <=> Dephospho-CoA. ATP + Pantetheine 4'-phosphate <=> Diphosphate + Dephospho-CoA (R03035, EC 2.7.7.3). Catalysed by pantetheine-phosphate adenylyltransferase: CP984_11205.
(5) Dephospho-CoA => CoA. ATP + Dephospho-CoA <=> ADP + CoA (R00130, EC 2.7.1.24). Catalysed by dephospho-CoA kinase: CP984_31080.

## Further reactions
* 3-Aminopropanal => beta-Alanine. 3-Aminopropanal + NAD+ + H2O <=> beta-Alanine + NADH + H+ (R00904, EC 1.2.1.3). Catalysed by aldehyde dehydrogenase (NAD+): CP984_05205, CP984_14720, CP984_17370, CP984_28610, CP984_32695, CP984_38255.
* CoA + Apo-[acyl-carrier protein] => Acyl-carrier protein + Adenosine 3',5'-bisphosphate. CoA + Apo-[acyl-carrier protein] <=> Adenosine 3',5'-bisphosphate + Acyl-carrier protein (R01625, EC 2.7.8.7, 2.7.8.-). Catalysed by holo-[acyl-carrier protein] synthase: CP984_22440; 4'-phosphopantetheinyl transferase: CP984_07025, CP984_12620, CP984_20450.
* Pyruvate => (S)-2-Acetolactate. (S)-2-Acetolactate + CO2 <=> 2 Pyruvate (R00226, EC 2.2.1.6). Catalysed by acetolactate synthase I/II/III large subunit: CP984_04495, CP984_11560; acetolactate synthase I/III small subunit: ilvN (CP984_11555).
* (S)-2-Acetolactate => (R)-2,3-Dihydroxy-3-methylbutanoate. (R)-2,3-Dihydroxy-3-methylbutanoate + NADP+ <=> (S)-2-Acetolactate + NADPH + H+ (R04439, EC 1.1.1.86). Catalysed by ketol-acid reductoisomerase: ilvC (CP984_11550).
* (R)-2,3-Dihydroxy-3-methylbutanoate => 3-Methyl-2-oxobutanoic acid. (R)-2,3-Dihydroxy-3-methylbutanoate <=> 3-Methyl-2-oxobutanoic acid + H2O (R04441, EC 4.2.1.9). Catalysed by dihydroxy-acid dehydratase: CP984_16935.
* 5,6-Dihydrouracil => 3-Ureidopropionate. 5,6-Dihydrouracil + H2O <=> 3-Ureidopropionate (R02269, EC 3.5.2.2). Catalysed by dihydropyrimidinase: hydA (CP984_07305).
* 3-Ureidopropionate => beta-Alanine. 3-Ureidopropionate + H2O <=> beta-Alanine + CO2 + Ammonia (R00905, EC 3.5.1.6). Catalysed by beta-ureidopropionase: CP984_07340; beta-ureidopropionase / N-carbamoyl-L-amino-acid hydrolase: CP984_24710.
* Pantetheine => Pantetheine 4'-phosphate. ATP + Pantetheine <=> ADP + Pantetheine 4'-phosphate (R02971, EC 2.7.1.33). Catalysed by type I pantothenate kinase: CP984_22430; type III pantothenate kinase: CP984_17095.
* N-((R)-Pantothenoyl)-L-cysteine => (R)-4'-Phosphopantothenoyl-L-cysteine. ATP + N-((R)-Pantothenoyl)-L-cysteine <=> ADP + (R)-4'-Phosphopantothenoyl-L-cysteine (R04391, EC 2.7.1.33). Catalysed by type I pantothenate kinase: CP984_22430; type III pantothenate kinase: CP984_17095.

## Compounds on the reference map, across all species
CoA; Pyruvate; L-Aspartate; Adenosine 3',5'-bisphosphate; L-Cysteine; beta-Alanine; Uracil; 3-Methyl-2-oxobutanoic acid; L-Valine; Acyl-carrier protein; 5,6-Dihydrouracil; (R)-Pantoate; Spermine; Pantetheine; Pantothenate; Dephospho-CoA; 2-Dehydropantoate; (R)-4-Dehydropantoate; (R)-3,3-Dimethylmalate; Pantetheine 4'-phosphate; 3-Ureidopropionate; D-4'-Phosphopantothenate; Apo-[acyl-carrier protein]; N-((R)-Pantothenoyl)-L-cysteine; (R)-2,3-Dihydroxy-3-methylbutanoate; (R)-4'-Phosphopantothenoyl-L-cysteine; 3-Aminopropanal; Pantothenol; (S)-2-Acetolactate; (R)-4-Phosphopantoate

This pathway is Pantothenate and CoA biosynthesis - Streptomyces rimosus.
KEGG pathway srim00770
Class: Metabolism > Metabolism of cofactors and vitamins

## Modules complete in this genome
* Valine/isoleucine biosynthesis, pyruvate => valine / 2-oxobutanoate => isoleucine (M00019)
* Pantothenate biosynthesis, valine/L-aspartate => pantothenate (M00119)
* Coenzyme A biosynthesis, pantothenate => CoA (M00120)

## Related pathways
* Glycolysis / Gluconeogenesis; Pyrimidine metabolism; Alanine, aspartate and glutamate metabolism; Cysteine and methionine metabolism; Arginine and proline metabolism; beta-Alanine metabolism; Propanoate metabolism
